EMBL GEMs Tatumella saanichensis NML 06 3099: Alanine and Aspartate Metabolism
Organism: Tatumella saanichensis NML 06 3099
8 reactions and 12 genes.
The model file names no subsystems; reactions are grouped by the subsystem or pathway that their identifiers have in BiGG, VMH, KEGG or MetaCyc, so a group may be only a fragment of its pathway.

reaction | equation | compartment | EC | gene rule | PMID
Alanine racemase | L-Alanine <-> D-Alanine | cytosol | 5.1.1.1 | WP_029686814.1 | -
D-Amino acid dehydrogenase | D-Alanine + FAD + H2O -> FADH2 + Ammonium + Pyruvate | cytosol | 1.4.99.1 | WP_029686813.1 | -
L-alanine transaminase | 2-Oxoglutarate + L-Alanine <-> L-Glutamate + Pyruvate | cytosol | 2.6.1.2 | WP_029684927.1 or WP_029687447.1 | -
Aspartate transaminase | 2-Oxoglutarate + L-Aspartate <-> L-Glutamate + Oxaloacetate | cytosol | 2.6.1.1 | WP_029684542.1 or WP_029684993.1 or WP_029687176.1 or WP_029687420.1 | -
L-asparaginase | L-Asparagine + H2O -> L-Aspartate + Ammonium | periplasm | 3.5.1.38 | WP_029686826.1 | -
L-asparaginase | L-Asparagine + H2O -> L-Aspartate + Ammonium | cytosol | 3.5.1.38 | WP_029685647.1 or WP_029686826.1 | -
Asparagine synthase (glutamine-hydrolysing) | L-Aspartate + ATP + L-Glutamine + H2O -> AMP + L-Asparagine + L-Glutamate + H+ + Diphosphate | cytosol | 6.3.5.4 | WP_029687323.1 | -
L-aspartase | L-Aspartate -> Fumarate + Ammonium | cytosol | 4.3.1.1 | WP_029686520.1 | -